Lysosome - Labrus mixtus (cuckoo wrasse)
KEGG pathway lmix04142
Organism: Labrus mixtus (cuckoo wrasse) (Eukaryotes > Animals > Fishes > other Teleostei)
Derived from the reference map by orthology, which does not show that the pathway is active here.
Class: Cellular Processes > Transport and catabolism

Lysosomes are membrane-delimited organelles in animal cells serving as the cell's main digestive compartment to which all sorts of macromolecules are delivered for degradation. They contain more than 40 hydrolases in an acidic environment (pH of about 5). After synthesis in the ER, lysosomal enzymes are decorated with mannose-6-phosphate residues, which are recognized by mannose-6-phosphate receptors in the trans-Golgi network. They are packaged into clathrin-coated vesicles and are transported to late endosomes. Substances for digestion are acquired by the lysosomes via a series of processes including endocytosis, phagocytosis, and autophagy.

Genes
* pikfyve (132986959): (RefSeq) 1-phosphatidylinositol 3-phosphate 5-kinase isoform X1 [K00921; EC 2.7.1.150]
* lipf (132956016): (RefSeq) gastric triacylglycerol lipase [K01052; EC 3.1.1.13]
* 132983611: lysosomal thioesterase PPT2-like isoform X1 [K01074; EC 3.1.2.22]
* ppt1 (132990689): (RefSeq) palmitoyl-protein thioesterase 1 [K01074; EC 3.1.2.22]
* ppt2b (132991624): (RefSeq) lysosomal thioesterase PPT2 [K01074; EC 3.1.2.22]
* 132983252: N-acetylglucosamine-1-phosphodiester alpha-N-acetylglucosaminidase-like isoform X1 [K01125; EC 3.1.4.45]
* 132983256: N-acetylglucosamine-1-phosphodiester alpha-N-acetylglucosaminidase-like [K01125; EC 3.1.4.45]
* galns (132973172): (RefSeq) N-acetylgalactosamine-6-sulfatase [K01132; EC 3.1.6.4]
* arsa (132972316): (RefSeq) arylsulfatase A [K01134; EC 3.1.6.8]
* 132992627: arylsulfatase B-like [K01135; EC 3.1.6.12]
* ids (132982324): (RefSeq) iduronate 2-sulfatase [K01136; EC 3.1.6.13]
* gnsa (132956409): (RefSeq) N-acetylglucosamine-6-sulfatase [K01137; EC 3.1.6.14]
* gnsb (132992626): (RefSeq) glucosamine (N-acetyl)-6-sulfatase (Sanfilippo disease IIID), b [K01137; EC 3.1.6.14]
* 132964600: deoxyribonuclease-2-beta-like [K01158; EC 3.1.22.1]
* dnase2 (132983554): (RefSeq) deoxyribonuclease-2-alpha [K01158; EC 3.1.22.1]
* neu1 (132990918): (RefSeq) sialidase-1 [K01186; EC 3.2.1.18]
* gla (132982179): (RefSeq) alpha-galactosidase A [K01189; EC 3.2.1.22]
* manba (132993124): (RefSeq) beta-mannosidase [K01192; EC 3.2.1.25]
* gusb (132988450): (RefSeq) beta-glucuronidase [K01195; EC 3.2.1.31]
* 132956792: hyaluronidase-5-like [K01197; EC 3.2.1.35]
* 132972968: hyaluronidase-5-like [K01197; EC 3.2.1.35]
* 132972971: hyaluronidase PH-20-like [K01197; EC 3.2.1.35]
* hyal4 (132972972): (RefSeq) hyaluronidase-4 [K01197; EC 3.2.1.35]
* hyal6 (132973551): (RefSeq) hyaluronoglucosaminidase 6 [K01197; EC 3.2.1.35]
* hyal2b (132977939): (RefSeq) hyaluronidase-2 [K01197; EC 3.2.1.35]
* hyal1 (132978046): (RefSeq) hyaluronidase-1 [K01197; EC 3.2.1.35]
* hyal2a (132978047): (RefSeq) hyaluronidase-2 [K01197; EC 3.2.1.35]
* hyal3 (132989194): (RefSeq) hyaluronidase-3 [K01197; EC 3.2.1.35]
* si:dkey-72l14.3 (132989355): (RefSeq) glyco_hydro_56 domain-containing protein [K01197; EC 3.2.1.35]
* gba1 (132983921): (RefSeq) lysosomal acid glucosylceramidase [K01201; EC 3.2.1.45]
* galcb (132992999): (RefSeq) galactocerebrosidase isoform X1 [K01202; EC 3.2.1.46]
* 132983311: alpha-N-acetylgalactosaminidase-like [K01204; EC 3.2.1.49]
* 132985078: alpha-N-acetylgalactosaminidase-like [K01204; EC 3.2.1.49]
* naglu (132955119): (RefSeq) alpha-N-acetylglucosaminidase [K01205; EC 3.2.1.50]
* 132990616: tissue alpha-L-fucosidase-like [K01206; EC 3.2.1.51]
* 132991364: tissue alpha-L-fucosidase-like [K01206; EC 3.2.1.51]
* fuca2 (132993796): (RefSeq) plasma alpha-L-fucosidase [K01206; EC 3.2.1.51]
* idua (132973917): (RefSeq) alpha-L-iduronidase [K01217; EC 3.2.1.76]
* ctsc (132980318): (RefSeq) dipeptidyl peptidase 1 [K01275; EC 3.4.14.1]
* tpp1 (132992814): (RefSeq) tripeptidyl-peptidase 1 [K01279; EC 3.4.14.9]
* ctsba (132976717): (RefSeq) cathepsin B [K01363; EC 3.4.22.1]
* cts12 (132958618): (RefSeq) procathepsin L [K01365; EC 3.4.22.15]
* ctsla (132974346): (RefSeq) cathepsin La [K01365; EC 3.4.22.15]
* ctsl.1 (132993735): (RefSeq) cathepsin L.1 [K01365; EC 3.4.22.15]
* ctsh (132972470): (RefSeq) pro-cathepsin H [K01366; EC 3.4.22.16]
* 132975774: pro-cathepsin H-like [K01366; EC 3.4.22.16]
* ctss2.1 (132983472): (RefSeq) cathepsin S, ortholog2, tandem duplicate 1 [K01368; EC 3.4.22.27]
* 132991025: cathepsin S-like isoform X1 [K01368; EC 3.4.22.27]
* ctsk (132983474): (RefSeq) cathepsin K [K01371; EC 3.4.22.38]
* 132991026: procathepsin L-like [K01371; EC 3.4.22.38]
* ctsf (132982371): (RefSeq) cathepsin F isoform X1 [K01373; EC 3.4.22.41]
* ctso (132981623): (RefSeq) cathepsin O [K01374; EC 3.4.22.42]
* napsa (132954448): (RefSeq) napsin-A [K01379; EC 3.4.23.5]
* ctsd (132973210): (RefSeq) cathepsin D [K01379; EC 3.4.23.5]
* nots (132956194): (RefSeq) nothepsin [K01382; EC 3.4.23.34]
* aga (132981646): (RefSeq) N(4)-(beta-N-acetylglucosaminyl)-L-asparaginase [K01444; EC 3.5.1.26]
* sgsh (132983901): (RefSeq) N-sulphoglucosamine sulphohydrolase [K01565; EC 3.10.1.1]
* atp6v1h (132979314): V-type H+-transporting ATPase subunit H [K02144]
* 132987832: V-type proton ATPase catalytic subunit A-like [K02145; EC 7.1.2.2]
* atp6v1ab (132994468): (RefSeq) V-type proton ATPase catalytic subunit A [K02145; EC 7.1.2.2]
* 132987936: V-type proton ATPase subunit d 1 [K02146]
* atp6v1b2a (132975745): (RefSeq) V-type proton ATPase subunit B, kidney isoform [K02147]
* atp6v1b2b (132992219): (RefSeq) V-type proton ATPase subunit B, brain isoform isoform X1 [K02147]
* atp6v1c1b (132990734): V-type H+-transporting ATPase subunit C [K02148]
* atp6v1c2 (132993395): V-type H+-transporting ATPase subunit C [K02148]
* atp6v1d (132984839): V-type H+-transporting ATPase subunit D [K02149]
* atp6v1e1b (132956092): V-type H+-transporting ATPase subunit E [K02150]
* atp6v1e1a (132973292): V-type H+-transporting ATPase subunit E [K02150]
* atp6v1f (132956720): V-type H+-transporting ATPase subunit F [K02151]
* atp6v1g1 (132992050): V-type H+-transporting ATPase subunit G [K02152]
* atp6v0e1 (132982481): V-type H+-transporting ATPase subunit e [K02153]
* atp6v0e2 (132983137): V-type H+-transporting ATPase subunit e [K02153]
* atp6v0a1a (132954744): (RefSeq) V-type proton ATPase 116 kDa subunit a isoform X1 [K02154]
* atp6v0a1b (132955233): (RefSeq) V-type proton ATPase 116 kDa subunit a isoform X1 [K02154]
* atp6v0a2b (132974911): (RefSeq) V-type proton ATPase 116 kDa subunit a [K02154]
* tcirg1b (132981851): (RefSeq) T cell immune regulator 1, ATPase H+ transporting V0 subunit a3b [K02154]
* atp6v0a2a (132992200): (RefSeq) V-type proton ATPase 116 kDa subunit a 2 isoform X1 [K02154]
* atp6v0cb (132955474): V-type H+-transporting ATPase 16kDa proteolipid subunit [K02155]
* atp6v0ca (132995709): V-type H+-transporting ATPase 16kDa proteolipid subunit [K02155]
* atp6v0b (132979298): V-type H+-transporting ATPase 21kDa proteolipid subunit [K03661]
* atp6ap1b (132990058): V-type H+-transporting ATPase S1 subunit [K03662]
* atp6ap1a (132990189): V-type H+-transporting ATPase S1 subunit [K03662]
* lamtor3 (132993088): ragulator complex protein LAMTOR3 [K04370]
* clta (132994506): (RefSeq) clathrin light chain A isoform X1 [K04644]
* cltb (132982287): clathrin light chain B [K04645]
* cltcl1 (132974494): (RefSeq) clathrin heavy chain 1 isoform X1 [K04646]
* 132979983: clathrin heavy chain 1-like isoform X1 [K04646]
* cltca (132988469): (RefSeq) clathrin, heavy chain a (Hc) isoform X1 [K04646]
* mcoln1a (132992860): mucolipin 1 [K04992]
* mcoln1b (132995275): mucolipin 1 [K04992]
* mcoln2 (132964410): mucolipin 2 [K04993]
* clcn7 (132995488): chloride channel 7 [K05016]
* tlr3 (132988887): toll-like receptor 3 [K05401]
* tlr7 (132987484): toll-like receptor 7 [K05404]
* tlr9 (132989278): toll-like receptor 7 [K05404]
* abca2 (132973835): ATP-binding cassette, subfamily A (ABC1), member 2 [K05642]
* abca5 (132961636): ATP-binding cassette, subfamily A (ABC1), member 5 [K05648]
* pla2g15 (132973062): (RefSeq) group XV phospholipase A2 [K06129; EC 3.1.1.5]
* cd63 (132989929): (RefSeq) CD63 antigen [K06497]
* cd68 (132958650): CD68 antigen [K06501]
* lamp1a (132972817): (RefSeq) lysosome-associated membrane glycoprotein 1a [K06528]
* lamp2 (132982158): (RefSeq) lysosome-associated membrane glycoprotein 2 isoform X1 [K06528]
* lamp1b (132986763): (RefSeq) lysosome-associated membrane glycoprotein 1b [K06528]
* cd164 (132984924): CD164 antigen [K06546]
* lamp3 (132971160): lysosomal-associated membrane protein 3 [K06562]
* igf2r (132984692): (RefSeq) cation-independent mannose-6-phosphate receptor [K06564]
* mtor (132990335): (RefSeq) serine/threonine-protein kinase mTOR isoform X1 [K07203; EC 2.7.11.1]
* rptor (132981728): regulatory associated protein of mTOR [K07204]
* 132977633: ras-related protein rab7 [K07897; EC 3.6.5.2]
* si:dkey-13a21.4 (132977690): (RefSeq) ras-related protein rab7 [K07897; EC 3.6.5.2]
* 132977729: ras-related protein rab7-like [K07897; EC 3.6.5.2]
* 132970501: ADP-ribosylation factor-like protein 8 [K07955]
* arl8bb (132977707): ADP-ribosylation factor-like protein 8 [K07955]
* arl8ba (132978029): ADP-ribosylation factor-like protein 8 [K07955]
* slc2a6 (132954486): MFS transporter, SP family, solute carrier family 2 (facilitated glucose transporter), member 6 [K08144]
* gnptab (132956653): (RefSeq) N-acetylglucosamine-1-phosphotransferase subunits alpha/beta [K08239; EC 2.7.8.17]
* mlst8 (132955516): target of rapamycin complex subunit LST8 [K08266]
* bloc1s4 (132991043): biogenesis of lysosome-related organelles complex 1 subunit 4 [K08366]
* stx17 (132983983): syntaxin 17 [K08491]
* snap29 (132974491): synaptosomal-associated protein 29 [K08509]
* vamp8 (132973671): vesicle-associated membrane protein 8 [K08512]
* si:ch73-234b20.5 (132992431): vesicle-associated membrane protein 8 [K08512]
* vamp7 (132982409): (RefSeq) vesicle-associated membrane protein 7 [K08515]
* ctsz (132977851): (RefSeq) cathepsin Z [K08568; EC 3.4.18.1]
* 132979407: cathepsin Z [K08568; EC 3.4.18.1]
* 132981671: cathepsin Z-like [K08568; EC 3.4.18.1]
* tfe3b (132977693): (RefSeq) transcription factor E3b isoform X1 [K09105]
* tfe3a (132990280): (RefSeq) transcription factor E3a isoform X1 [K09105]
* mitfa (132977718): (RefSeq) melanocyte inducing transcription factor a isoform X1 [K09455]
* 132989697: microphthalmia-associated transcription factor-like isoform X1 [K09455]
* gnptg (132955436): N-acetylglucosamine-1-phosphate transferase, gamma subunit [K10087]
* m6pr (132983070): (RefSeq) cation-dependent mannose-6-phosphate receptor [K10089]
* 132987485: toll-like receptor 8 [K10170]
* si:dkey-192p21.6 (132975993): (RefSeq) heparan-alpha-glucosaminide N-acetyltransferase isoform X1 [K10532; EC 2.3.1.78]
* hgsnat (132992102): (RefSeq) heparan-alpha-glucosaminide N-acetyltransferase [K10532; EC 2.3.1.78]
* telo2 (132955425): telomere length regulation protein [K11137]
* ap2a1 (132954602): (RefSeq) AP-2 complex subunit alpha-2 isoform X1 [K11824]
* 132988231: AP-2 complex subunit alpha-2-like isoform X1 [K11824]
* ap2b1 (132988847): AP-2 complex subunit beta-1 [K11825]
* 132978981: AP-2 complex subunit mu-1 [K11826]
* ap2m1b (132980974): AP-2 complex subunit mu-1 [K11826]
* ap2s1 (132980401): AP-2 complex subunit sigma-1 [K11827]
* slc17a5 (132975574): MFS transporter, ACS family, solute carrier family 17 (sodium-dependent inorganic phosphate cotransporter), member 5 [K12301]
* si:ch1073-513e17.1 (132990675): MFS transporter, ACS family, solute carrier family 17 (sodium-dependent inorganic phosphate cotransporter), member 5 [K12301]
* entpd4 (132974081): (RefSeq) ectonucleoside triphosphate diphosphohydrolase 4 isoform X1 [K12305; EC 3.6.1.6]
* mfsd8 (132958334): MFS transporter, DHA1 family, ceroid-lipofuscinosis neuronal protein 7 [K12307]
* mfsd8l1 (132965762): MFS transporter, DHA1 family, ceroid-lipofuscinosis neuronal protein 7 [K12307]
* mfsd8l2 (132978453): MFS transporter, DHA1 family, ceroid-lipofuscinosis neuronal protein 7 [K12307]
* glb1 (132990472): (RefSeq) beta-galactosidase [K12309; EC 3.2.1.23]
* ctbs (132964552): di-N-acetylchitobiase [K12310; EC 3.2.1.-]
* man2b1 (132954332): (RefSeq) lysosomal alpha-mannosidase [K12311; EC 3.2.1.24]
* gaa (132953938): (RefSeq) lysosomal alpha-glucosidase [K12316; EC 3.2.1.20]
* gaa2 (132987662): (RefSeq) lysosomal alpha-glucosidase [K12316; EC 3.2.1.20]
* asah1b (132988942): (RefSeq) acid ceramidase [K12348; EC 3.5.1.23]
* smpd1 (132987933): (RefSeq) sphingomyelin phosphodiesterase [K12350; EC 3.1.4.12]
* 132958552: ceroid-lipofuscinosis neuronal protein 6 [K12359]
* cln6b (132973464): ceroid-lipofuscinosis neuronal protein 6 [K12359]
* cln8 (132993078): ceroid-lipofuscinosis neuronal protein 8 [K12360]
* hexa (132972531): (RefSeq) beta-hexosaminidase subunit alpha isoform X1 [K12373; EC 3.2.1.52]
* hexb (132992564): (RefSeq) beta-hexosaminidase subunit beta isoform X1 [K12373; EC 3.2.1.52]
* sftpbb (132974712): (RefSeq) surfactant protein Bb [K12382]
* psap (132975146): (RefSeq) prosaposin isoform X1 [K12382]
* 132992698: prosaposin-like isoform X1 [K12382]
* gm2a (132982224): (RefSeq) ganglioside GM2 activator [K12383]
* scarb2a (132974404): lysosome membrane protein 2 [K12384]
* scarb2c (132991835): lysosome membrane protein 2 [K12384]
* 132991851: lysosome membrane protein 2 [K12384]
* ctns (132958577): (RefSeq) cystinosin [K12386]
* laptm4a (132984877): lysosomal-associated transmembrane protein [K12387]
* laptm4b (132991600): lysosomal-associated transmembrane protein [K12387]
* si:dkey-159a18.1 (132956275): sortilin [K12388]
* 132977445: sortilin [K12388]
* sort1b (132989912): sortilin [K12388]
* cln3 (132954469): battenin [K12389]
* cln5 (132986679): ceroid-lipofuscinosis neuronal protein 5 [K12390]
* ap1g1 (132974587): AP-1 complex subunit gamma-1 [K12391]
* ap1g2 (132978730): AP-1 complex subunit gamma-1 [K12391]
* ap1b1 (132974909): AP-1 complex subunit beta-1 [K12392]
* ap1m3 (132970177): AP-1 complex subunit mu [K12393]
* ap1m1 (132979456): AP-1 complex subunit mu [K12393]
* ap1m2 (132991903): AP-1 complex subunit mu [K12393]
* 132956412: AP-1 complex subunit sigma 1/2 [K12394]
* ap1s1 (132958861): AP-1 complex subunit sigma 1/2 [K12394]
* ap1s2 (132971981): AP-1 complex subunit sigma 1/2 [K12394]
* ap1s3b (132979091): AP-1 complex subunit sigma 1/2 [K12394]
* ap1s3a (132979840): AP-1 complex subunit sigma-3 [K12395]
* ap3d1 (132963283): AP-3 complex subunit delta [K12396]
* 132972828: AP-3 complex subunit beta [K12397]
* ap3b1a (132992235): AP-3 complex subunit beta [K12397]
* ap3s1 (132974551): AP-3 complex subunit sigma [K12399]
* ap3s2 (132979496): AP-3 complex subunit sigma [K12399]
* ap4e1 (132972624): AP-4 complex subunit epsilon-1 [K12400]
* ap4b1 (132990389): AP-4 complex subunit beta-1 [K12401]
* ap4m1 (132988349): AP-4 complex subunit mu-1 [K12402]
* ap4s1 (132993399): AP-4 complex subunit sigma-1 [K12403]
* 132995432: ADP-ribosylation factor-binding protein GGA3-like isoform X1 [K12404]
* ctsa (132977200): (RefSeq) lysosomal protective protein [K13289; EC 3.4.16.5]
* si:ch211-122f10.4 (132979891): (RefSeq) cathepsin A-like isoform X1 [K13289; EC 3.4.16.5]
* 132993036: Niemann-Pick C2 protein [K13443]
* sumf1 (132977798): (RefSeq) formylglycine-generating enzyme [K13444; EC 1.8.3.7]
* tpcn2 (132971988): two pore calcium channel protein 2 [K14077]
* slc36a1 (132982215): solute carrier family 36 (proton-coupled amino acid transporter) [K14209]
* acp5a (132984744): (RefSeq) tartrate-resistant acid phosphatase type 5a [K14379; EC 3.1.3.2]
* acp2 (132959603): (RefSeq) lysosomal acid phosphatase isoform X1 [K14410; EC 3.1.3.2]
* slc15a4 (132973950): solute carrier family 15 (peptide/histidine transporter), member 3/4 [K14638]
* slc38a9 (132971860): solute carrier family 38 (sodium-coupled neutral amino acid transporter), member 9 [K14995]
* tfeb (132977440): (RefSeq) transcription factor EB isoform X1 [K15590]
* akt1s1 (132995573): proline-rich AKT1 substrate 1 [K16184]
* rraga (132988259): Ras-related GTP-binding protein A/B [K16185]
* rragca (132983704): Ras-related GTP-binding protein C/D [K16186]
* rragcb (132990686): Ras-related GTP-binding protein C/D [K16186]
* rragd (132993390): Ras-related GTP-binding protein C/D [K16186]
* bloc1s2 (132958873): biogenesis of lysosome-related organelles complex 1 subunit 2 [K16750]
* tpcn1 (132974202): two pore calcium channel protein 1 [K16896]
* vps26a (132975336): vacuolar protein sorting-associated protein 26A/B [K18466]
* 132980515: vacuolar protein sorting-associated protein 26A/B [K18466]
* vps26bl (132988559): vacuolar protein sorting-associated protein 26A/B [K18466]
* vps29 (132992921): vacuolar protein sorting-associated protein 29 [K18467]
* vps35 (132978121): vacuolar protein sorting-associated protein 35 [K18468]
* ap5b1 (132977059): AP-5 complex subunit beta-1 [K19022]
* ap5z1 (132954384): AP-5 complex subunit zeta-1 [K19025]
* spg11 (132973531): spatacsin [K19026]
* zfyve26 (132993669): zinc finger FYVE domain-containing protein 26 [K19027]
* si:dkeyp-75b4.8 (132988494): lipopolysaccharide-induced tumor necrosis factor-alpha factor [K19363]
* 132995384: lipopolysaccharide-induced tumor necrosis factor-alpha factor homolog [K19363]
* vps13a (132974681): vacuolar protein sorting-associated protein 13A/C [K19525]
* vps13c (132978964): vacuolar protein sorting-associated protein 13A/C [K19525]
* snapin (132991602): SNARE-associated protein Snapin [K20002]
* vps11 (132988585): vacuolar protein sorting-associated protein 11 [K20179]
* vps16 (132959860): vacuolar protein sorting-associated protein 16 [K20180]
* vps18 (132985156): vacuolar protein sorting-associated protein 18 [K20181]
* vps33a (132974024): vacuolar protein sorting-associated protein 33A [K20182]
* vps39 (132992827): Vam6/Vps39-like protein vacuolar protein sorting-associated protein 39 [K20183]
* vps41 (132994558): vacuolar protein sorting-associated protein 41 [K20184]
* bloc1s1 (132978199): biogenesis of lysosome-related organelles complex 1 subunit 1 [K20185]
* bloc1s6 (132964865): biogenesis of lysosome-related organelles complex 1 subunit 6 [K20188]
* 132983273: dysbindin [K20189]
* dtnbp1b (132990753): dysbindin [K20189]
* lamtor1 (132980306): ragulator complex protein LAMTOR1 [K20397]
* lamtor2 (132983596): ragulator complex protein LAMTOR2 [K20398]
* lamtor4 (132956722): ragulator complex protein LAMTOR4 [K20399]
* si:dkeyp-97e7.9 (132977685): DEP domain-containing mTOR-interacting protein [K20402]
* deptor (132984209): DEP domain-containing mTOR-interacting protein [K20402]
* tti1 (132989307): TELO2-interacting protein 1 [K20403]
* 132958135: oxysterol-binding protein 1-like [K20456]
* 132954072: oxysterol-binding protein-related protein 3/6/7 [K20463]
* osbpl7 (132955536): oxysterol-binding protein-related protein 3/6/7 [K20463]
* osbpl3b (132984126): oxysterol-binding protein-related protein 3/6/7 [K20463]
* osbpl6 (132987441): oxysterol-binding protein-related protein 3/6/7 [K20463]
* 132990781: oxysterol-binding protein-related protein 3/6/7 [K20463]
* osbpl5 (132973187): oxysterol-binding protein-related protein 5 [K20464]
* kxd1 (132972362): KxDL motif-containing protein 1 [K20818]
* borcs5 (132972883): BLOC-1 related complex subunit 5 [K20819]
* borcs6 (132989356): BLOC-1 related complex subunit 6 [K20820]
* borcs7 (132975762): BLOC-1 related complex subunit 7 [K20821]
* borcs8 (132962657): BLOC-1 related complex subunit 8 [K20822]
* fig4a (132984963): phosphatidylinositol 3,5-bisphosphate 5-phosphatase [K22913; EC 3.1.3.-]
* plekhm1 (132955014): pleckstrin homology domain-containing family M member 1 [K23282]
* ostm1 (132984916): osteopetrosis-associated transmembrane protein 1 (chloride channel 7 beta subunit) [K23863]
* dmxl2 (132968605): rabconnectin-3a [K24155]
* dmxl1 (132974554): rabconnectin-3a [K24155]
* rogdi (132995667): protein rogdi [K24628]
* 132991967: rabconnectin-3b [K24738]
* tmem175 (132974732): TMEM175 potassium channel family protein [K24915]
* ncoa7b (132985000): nuclear receptor coactivator 7 [K25442]
* si:ch211-15d5.11 (132993712): nuclear receptor coactivator 7 [K25442]
* 132975605: lysosomal cholesterol signaling protein [K28455]
* 132986530: lysosomal cholesterol signaling protein [K28455]
* gpr155a (132987417): lysosomal cholesterol signaling protein [K28455]
